Regulon: Jcr4S02762.60 targets
Species: Jatropha curcas
Database: PlantRegMap
Method: promoter scan with the factor's binding motif, no further support

Genes with the motif in their promoter (438):
Jcr4S00004.180 Jcr4S00004.20 Jcr4S00004.220 Jcr4S00004.30 Jcr4S00006.160 Jcr4S00007.400 Jcr4S00007.460 Jcr4S00008.270 Jcr4S00008.300 Jcr4S00009.160 Jcr4S00012.50 Jcr4S00017.210 Jcr4S00027.220 Jcr4S00033.240 Jcr4S00040.60 Jcr4S00062.120 Jcr4S00113.60 Jcr4S00115.190 Jcr4S00118.80 Jcr4S00126.10 Jcr4S00148.40 Jcr4S00149.80 Jcr4S00162.70 Jcr4S00168.190 Jcr4S00172.120
Jcr4S00172.130 Jcr4S00179.80 Jcr4S00192.90 Jcr4S00199.10 Jcr4S00208.190 Jcr4S00226.100 Jcr4S00226.110 Jcr4S00232.180 Jcr4S00243.10 Jcr4S00257.40 Jcr4S00277.80 Jcr4S00288.10 Jcr4S00337.10 Jcr4S00340.130 Jcr4S00359.80 Jcr4S00377.80 Jcr4S00385.80 Jcr4S00405.50 Jcr4S00414.60 Jcr4S00468.60 Jcr4S00472.80 Jcr4S00494.20 Jcr4S00504.50 Jcr4S00516.90 Jcr4S00528.50
Jcr4S00544.20 Jcr4S00545.30 Jcr4S00560.130 Jcr4S00587.140 Jcr4S00619.120 Jcr4S00620.60 Jcr4S00622.20 Jcr4S00622.30 Jcr4S00647.150 Jcr4S00647.160 Jcr4S00647.70 Jcr4S00647.90 Jcr4S00667.70 Jcr4S00668.30 Jcr4S00680.120 Jcr4S00685.50 Jcr4S00701.50 Jcr4S00719.20 Jcr4S00719.70 Jcr4S00725.90 Jcr4S00739.30 Jcr4S00770.180 Jcr4S00776.20 Jcr4S00778.40 Jcr4S00784.70
Jcr4S00790.30 Jcr4S00816.20 Jcr4S00842.80 Jcr4S00849.10 Jcr4S00909.70 Jcr4S00910.40 Jcr4S00988.100 Jcr4S01001.30 Jcr4S01004.40 Jcr4S01030.100 Jcr4S01065.20 Jcr4S01070.40 Jcr4S01118.20 Jcr4S01129.40 Jcr4S01130.40 Jcr4S01200.50 Jcr4S01214.100 Jcr4S01222.40 Jcr4S01269.80 Jcr4S01293.60 Jcr4S01297.20 Jcr4S01315.10 Jcr4S01328.10 Jcr4S01357.20 Jcr4S01365.40
Jcr4S01414.40 Jcr4S01415.10 Jcr4S01431.20 Jcr4S01503.50 Jcr4S01510.50 Jcr4S01613.80 Jcr4S01631.30 Jcr4S01633.10 Jcr4S01667.20 Jcr4S01702.40 Jcr4S01709.30 Jcr4S01746.50 Jcr4S01763.60 Jcr4S01777.20 Jcr4S01811.10 Jcr4S01818.80 Jcr4S01828.40 Jcr4S01867.40 Jcr4S01904.50 Jcr4S01914.20 Jcr4S01944.100 Jcr4S01952.30 Jcr4S01986.30 Jcr4S01992.50 Jcr4S02002.20
Jcr4S02024.40 Jcr4S02024.50 Jcr4S02070.20 Jcr4S02103.20 Jcr4S02107.30 Jcr4S02143.20 Jcr4S02145.60 Jcr4S02219.40 Jcr4S02229.20 Jcr4S02245.90 Jcr4S02308.70 Jcr4S02312.80 Jcr4S02315.30 Jcr4S02321.10 Jcr4S02338.50 Jcr4S02348.40 Jcr4S02350.10 Jcr4S02382.30 Jcr4S02405.20 Jcr4S02433.80 Jcr4S02464.60 Jcr4S02483.20 Jcr4S02540.30 Jcr4S02541.20 Jcr4S02546.20
Jcr4S02558.60 Jcr4S02558.70 Jcr4S02560.20 Jcr4S02566.10 Jcr4S02590.10 Jcr4S02593.70 Jcr4S02713.40 Jcr4S02719.30 Jcr4S02745.30 Jcr4S02763.20 Jcr4S02828.30 Jcr4S02829.60 Jcr4S02860.10 Jcr4S02896.10 Jcr4S03011.10 Jcr4S03017.20 Jcr4S03044.70 Jcr4S03067.20 Jcr4S03105.20 Jcr4S03107.10 Jcr4S03120.20 Jcr4S03129.20 Jcr4S03137.40 Jcr4S03213.40 Jcr4S03279.10
Jcr4S03287.10 Jcr4S03304.50 Jcr4S03318.40 Jcr4S03347.10 Jcr4S03373.10 Jcr4S03405.10 Jcr4S03446.20 Jcr4S03468.70 Jcr4S03477.30 Jcr4S03499.20 Jcr4S03499.30 Jcr4S03513.80 Jcr4S03536.30 Jcr4S03620.40 Jcr4S03638.50 Jcr4S03681.40 Jcr4S03731.10 Jcr4S03762.60 Jcr4S03818.40 Jcr4S03870.30 Jcr4S03925.30 Jcr4S03943.20 Jcr4S03964.20 Jcr4S04079.50 Jcr4S04099.20
Jcr4S04191.10 Jcr4S04203.10 Jcr4S04337.20 Jcr4S04373.20 Jcr4S04496.10 Jcr4S04511.30 Jcr4S04604.10 Jcr4S04620.20 Jcr4S04633.20 Jcr4S04779.90 Jcr4S04819.10 Jcr4S04831.10 Jcr4S04879.10 Jcr4S04975.50 Jcr4S04991.20 Jcr4S05051.10 Jcr4S05185.20 Jcr4S05265.50 Jcr4S05342.40 Jcr4S05351.30 Jcr4S05351.40 Jcr4S05407.20 Jcr4S05501.20 Jcr4S05579.30 Jcr4S05635.40
Jcr4S05665.30 Jcr4S05672.10 Jcr4S05718.10 Jcr4S05729.10 Jcr4S05948.10 Jcr4S05986.10 Jcr4S06078.30 Jcr4S06238.30 Jcr4S06273.10 Jcr4S06284.40 Jcr4S06291.20 Jcr4S06293.10 Jcr4S06303.20 Jcr4S06315.20 Jcr4S06552.10 Jcr4S06733.10 Jcr4S06738.10 Jcr4S06898.80 Jcr4S06975.40 Jcr4S06975.50 Jcr4S07023.40 Jcr4S07065.10 Jcr4S07134.10 Jcr4S07191.40 Jcr4S07277.10
Jcr4S07360.10 Jcr4S07453.10 Jcr4S07494.10 Jcr4S07500.10 Jcr4S07539.20 Jcr4S07787.10 Jcr4S07937.10 Jcr4S07970.20 Jcr4S07981.20 Jcr4S08000.20 Jcr4S08033.10 Jcr4S08037.20 Jcr4S08128.20 Jcr4S08176.40 Jcr4S08220.20 Jcr4S08322.20 Jcr4S08331.20 Jcr4S08331.30 Jcr4S08357.60 Jcr4S08533.10 Jcr4S08535.50 Jcr4S08598.10 Jcr4S08679.20 Jcr4S08682.10 Jcr4S08931.20
Jcr4S08967.10 Jcr4S09158.30 Jcr4S09377.20 Jcr4S09435.10 Jcr4S09455.20 Jcr4S09487.30 Jcr4S09601.10 Jcr4S09717.30 Jcr4S09825.10 Jcr4S09883.10 Jcr4S09952.20 Jcr4S10159.10 Jcr4S10276.10 Jcr4S10330.30 Jcr4S10521.10 Jcr4S10643.10 Jcr4S10688.40 Jcr4S10968.10 Jcr4S11124.30 Jcr4S11341.10 Jcr4S11369.10 Jcr4S11432.10 Jcr4S11580.30 Jcr4S11610.10 Jcr4S11684.10
Jcr4S11719.20 Jcr4S11969.10 Jcr4S12296.20 Jcr4S12354.10 Jcr4S12569.10 Jcr4S12644.10 Jcr4S12738.20 Jcr4S12847.10 Jcr4S12959.20 Jcr4S12966.20 Jcr4S13062.10 Jcr4S13065.20 Jcr4S13140.10 Jcr4S13194.40 Jcr4S13360.30 Jcr4S13382.10 Jcr4S13767.50 Jcr4S14135.10 Jcr4S14231.20 Jcr4S14257.20 Jcr4S14368.10 Jcr4S14402.10 Jcr4S14479.10 Jcr4S14593.20 Jcr4S14702.10
Jcr4S14770.10 Jcr4S14842.10 Jcr4S15259.10 Jcr4S15278.10 Jcr4S15639.20 Jcr4S15684.10 Jcr4S15688.10 Jcr4S15807.40 Jcr4S15974.30 Jcr4S16070.10 Jcr4S16224.10 Jcr4S16296.10 Jcr4S16746.10 Jcr4S16897.10 Jcr4S16950.20 Jcr4S16978.20 Jcr4S17693.10 Jcr4S17852.20 Jcr4S18130.10 Jcr4S18544.10 Jcr4S18769.10 Jcr4S18804.30 Jcr4S18954.10 Jcr4S19407.10 Jcr4S19588.10
Jcr4S19710.10 Jcr4S20045.30 Jcr4S20091.10 Jcr4S20142.20 Jcr4S20142.30 Jcr4S20373.10 Jcr4S20380.10 Jcr4S20475.10 Jcr4S20790.10 Jcr4S20794.20 Jcr4S20839.20 Jcr4S20866.10 Jcr4S20991.20 Jcr4S21263.10 Jcr4S21263.20 Jcr4S21267.10 Jcr4S21294.30 Jcr4S21312.20 Jcr4S21485.20 Jcr4S21749.10 Jcr4S22449.10 Jcr4S22749.10 Jcr4S23080.10 Jcr4S24534.10 Jcr4S25087.10
Jcr4S25466.10 Jcr4S25625.20 Jcr4S25708.10 Jcr4S25753.10 Jcr4S25820.10 Jcr4S26544.10 Jcr4S26568.30 Jcr4S26810.20 Jcr4S27029.10 Jcr4S27065.20 Jcr4S27075.10 Jcr4S27075.20 Jcr4S27075.30 Jcr4S27087.20 Jcr4S27235.10 Jcr4S27310.10 Jcr4S27512.10 Jcr4S27539.20 Jcr4S28018.20 Jcr4S28079.20 Jcr4S28424.10 Jcr4S28487.10 Jcr4U28853.20 Jcr4U28871.30 Jcr4U28965.20
Jcr4U28980.30 Jcr4U29008.10 Jcr4U29020.10 Jcr4U29062.10 Jcr4U29303.10 Jcr4U29312.10 Jcr4U29350.10 Jcr4U29476.10 Jcr4U29523.10 Jcr4U29599.10 Jcr4U29713.10 Jcr4U29923.10 Jcr4U29971.10 Jcr4U30074.10 Jcr4U30316.10 Jcr4U30544.10 Jcr4U30654.20 Jcr4U30756.10 Jcr4U30809.20 Jcr4U30899.10 Jcr4U30928.10 Jcr4U30998.30 Jcr4U31003.10 Jcr4U31021.10 Jcr4U31424.10
Jcr4U31564.10 Jcr4U31719.10 Jcr4U31772.10 Jcr4U32091.10 Jcr4U33426.10 Jcr4U33625.10 Jcr4U34314.10 Jcr4U34375.10 Jcr4U34383.10 Jcr4U34446.10 Jcr4U35357.10 Jcr4U36293.10 Jcr4U38395.10
